Type IV secretion system in Brasilonema sennae CENA114

Genome GCF_006968745.1 (Cyanobacteriota); 3 of 18 orthologous groups present.

- VirB4, Type IV secretion system ATPase VirB4 (COG3451): DP114_RS07830 (WP_171975834.1, 915 aa), DP114_RS33220 (WP_172195412.1, 979 aa), DP114_RS33515 (WP_171978402.1, 979 aa)
- VirD4, Type IV secretion/DNA transfer system ATPase VirD4/TraG/TraD (COG3505): DP114_RS33255 (WP_169266897.1, 589 aa), DP114_RS34230 (WP_169268483.1, 587 aa)
- TraF, Type IV secretion/DNA transfer system protease TraF (COG4959): DP114_RS03630 (WP_169267760.1, 190 aa)
Not found in this genome: VirB1 (COG6031), VirB2 (COG3838), VirB3 (COG3702), VirB5 (COG6032), VirB6 (COG3704), VirB7 (COG6033), VirB8 (COG3736), VirB9 (COG3504), VirB10 (COG2948), VirB11 (COG0630), VirD2 (COG3843), VirJ (COG3946), TrbD (COG5268), TrbF (COG3701), TrbL (COG3846)
